Lysine degradation - Mycobacterium basiliense
KEGG pathway mbai00310
Organism: Mycobacterium basiliense (Prokaryotes > Bacteria > Actinomycetota > Mycobacterium)
Projected from a reference pathway through KEGG orthologs, so not all of it need apply to this organism.
Class: Metabolism > Amino acid metabolism

## Reactions
- 5-Aminopentanoate <=> 5-Oxopentanoate. 5-Aminopentanoate + 2-Oxoglutarate <=> 5-Oxopentanoate + L-Glutamate (R02274, EC 2.6.1.48). Catalysed by 4-aminobutyrate aminotransferase / (S)-3-amino-2-methylpropionate transaminase / 5-aminovalerate transaminase: puuE_2 (MB901379_01955).
- 5-Oxopentanoate <=> Glutarate. 5-Oxopentanoate + NAD+ + H2O <=> Glutarate + NADH + H+ (R02401, EC 1.2.1.20). Catalysed by succinate-semialdehyde dehydrogenase / glutarate-semialdehyde dehydrogenase: gabD1 (MB901379_00400), gabD_1 (MB901379_01118), gabD2 (MB901379_02373).
- Glutaryl-CoA => Crotonoyl-CoA. Glutaryl-CoA + Electron-transferring flavoprotein <=> Crotonoyl-CoA + Reduced electron-transferring flavoprotein + CO2 (R02488, EC 1.3.8.6). Catalysed by glutaryl-CoA dehydrogenase: mmgC_4 (MB901379_00578).
- Crotonoyl-CoA => (S)-3-Hydroxybutanoyl-CoA. (S)-3-Hydroxybutanoyl-CoA <=> Crotonoyl-CoA + H2O (R03026, EC 4.2.1.17). Catalysed by enoyl-CoA hydratase: echA8_12 (MB901379_03853), echA8_5 (MB901379_02106), MB901379_01479; 3-hydroxyacyl-CoA dehydrogenase / enoyl-CoA hydratase / 3-hydroxybutyryl-CoA epimerase: fadJ (MB901379_04081).
- (S)-3-Hydroxybutanoyl-CoA <=> Acetoacetyl-CoA. (S)-3-Hydroxybutanoyl-CoA + NAD+ <=> Acetoacetyl-CoA + NADH + H+ (R01975, EC 1.1.1.35). Catalysed by 3-hydroxyacyl-CoA dehydrogenase / enoyl-CoA hydratase / 3-hydroxybutyryl-CoA epimerase: fadJ.
- Acetoacetyl-CoA => Acetyl-CoA. 2 Acetyl-CoA <=> CoA + Acetoacetyl-CoA (R00238, EC 2.3.1.16, 2.3.1.9). Catalysed by acetyl-CoA C-acetyltransferase: MB901379_03983, MB901379_04021, fadA_4 (MB901379_04082), MB901379_04402, fadA_7 (MB901379_04424), fadA_8 (MB901379_04436), fadI (MB901379_00413), MB901379_02539, thlA_2 (MB901379_03513), MB901379_03539, fadA_3 (MB901379_03850).
- L-2-Aminoadipate 6-semialdehyde <=> L-2-Aminoadipate (R13037). Catalysed by L-aminoadipate-semialdehyde dehydrogenase: gabD_2 (MB901379_01136).
- Enzyme N6-(dihydrolipoyl)lysine => Enzyme N6-(lipoyl)lysine. Enzyme N6-(dihydrolipoyl)lysine + NAD+ <=> Enzyme N6-(lipoyl)lysine + NADH + H+ (R07618, EC 1.8.1.4). Catalysed by dihydrolipoyl dehydrogenase: lpdC (MB901379_00671).
- (S)-5-Amino-3-oxohexanoic acid => Acetoacetate + L-3-Aminobutyryl-CoA. (S)-5-Amino-3-oxohexanoic acid + Acetyl-CoA <=> L-3-Aminobutyryl-CoA + Acetoacetate (R10564, EC 2.3.1.247). Catalysed by 3-keto-5-aminohexanoate cleavage enzyme: kce (MB901379_02355).
- 4-Trimethylammoniobutanal => 4-Trimethylammoniobutanoate. 4-Trimethylammoniobutanal + NAD+ + H2O <=> 4-Trimethylammoniobutanoate + NADH + H+ (R03283, EC 1.2.1.3). Catalysed by aldehyde dehydrogenase (NAD+): ald_2 (MB901379_04120), MB901379_04314, calB (MB901379_00282), geoB_1 (MB901379_00379), geoB_2 (MB901379_03443), gbsA (MB901379_03711), MB901379_03779.
